Glycerophospholipid metabolism in Spirosoma endophyticum

Class: Membrane lipid metabolism. Proteins placed by automatic annotation (unreviewed entries).

Member: glycerol-3-phosphate dehydrogenase [NAD(P)(+)] (EC 1.1.1.94); glycerol-3-phosphate dehydrogenase (NAD(+)) (EC 1.1.1.8). Genes: gpsA (SAMN05216167_113103, A0A1I2A7Z9)
  sn-glycerol 3-phosphate + NAD(+) = dihydroxyacetone phosphate + NADH + H(+) [RHEA:11092]
  sn-glycerol 3-phosphate + NADP(+) = dihydroxyacetone phosphate + NADPH + H(+) [RHEA:11096]
